Biosynthesis of unsaturated fatty acids in Anaeromassilibacillus sp. Marseille-P3371 / Clostridia bacterium UC5.1-1E11 (metagenomic species pangenome msp_0370)
Subsystem of Gut microbiome atlas model msp_0370, a genome-scale metabolic model of Anaeromassilibacillus sp. Marseille-P3371 / Clostridia bacterium UC5.1-1E11 (metagenomic species pangenome msp_0370). It holds 6 reactions.
The model file names no subsystems; reactions are grouped by the subsystem or pathway that their identifiers have in BiGG, VMH, KEGG or MetaCyc, so a group may be only a fragment of its pathway.

1. rxn07573, EC 1.1.1.-
   NADPH + H+ + 3-Oxostearoyl-CoA → NADP + 3-Hydroxystearoyl-CoA  (cytosol)

2. fatty-acid-CoA thioesterase (octadecanoate), EC 3.1.2.2
   H2O + strcoa → CoA + H+ + ocdca  (cytosol)

3. Oleoyl-CoA hydrolase, EC 3.1.2.2
   H2O + Oleoyl-CoA → CoA + H+ + Oleate  (cytosol)

4. Linoleoyl-CoA hydrolase, EC 3.1.2.2
   H2O + Linoleoyl-CoA → CoA + H+ + Linoleate  (cytosol)

5. rxn11713, EC 3.1.2.2
   H2O + alpha-Linolenoyl-CoA → CoA + H+ + Linolenate  (cytosol)

6. rxn11716, EC 3.1.2.2
   H2O + gamma-Linolenoyl-CoA → CoA + H+ + Gamolenic acid  (cytosol)